A KEGG organism pathway
Organism: Chitinophaga sancti (Prokaryotes > Bacteria > Bacteroidota > Chitinophaga)
Projected from a reference pathway through KEGG orthologs, so not all of it need apply to this organism.

Reactions
- Palmitoyl-CoA => Hexadecanoic acid. Palmitoyl-CoA + H2O <=> CoA + Hexadecanoic acid (R01274, EC 3.1.2.2, 3.1.2.-). Catalysed by acyl-CoA thioesterase I: SIO70_24415.
- Stearoyl-CoA => Oleoyl-CoA. Stearoyl-CoA + 2 Ferrocytochrome b5 + Oxygen + 2 H+ <=> Oleoyl-CoA + 2 Ferricytochrome b5 + 2 H2O (R02222, EC 1.14.19.1). Catalysed by stearoyl-CoA desaturase (Delta-9 desaturase): SIO70_13470, SIO70_20925, SIO70_23300, SIO70_23665.
- Palmitoyl-CoA => Palmitoleoyl-CoA. Palmitoyl-CoA + 2 Ferrocytochrome b5 + Oxygen + 2 H+ <=> Palmitoleoyl-CoA + 2 Ferricytochrome b5 + 2 H2O (R12173, EC 1.14.19.1). Catalysed by stearoyl-CoA desaturase (Delta-9 desaturase): SIO70_13470, SIO70_20925, SIO70_23300, SIO70_23665.

This pathway is Biosynthesis of unsaturated fatty acids - Chitinophaga sancti.
KEGG pathway csac01040
Class: Metabolism > Lipid metabolism
